MapMan bin: Protein biosynthesis > organelle machinery > mitochondrial ribosome > small ribosomal subunit proteome > component mtRPS16
Species: Zea mays
Database: MapMan bin assignment (PLAZA 5.0)
Identifier: 17.7.1.2.14
Parent bin: Protein biosynthesis > organelle machinery > mitochondrial ribosome > small ribosomal subunit proteome

Genes assigned to this bin (1):
- LOC100273480 (30S ribosomal protein S16-like)
